TRNA-queuosine biosynthesis in Pseudomonas kielensis

Class: tRNA modification. Proteins placed by automatic annotation (unreviewed entries).

Member: preQ1 synthase (EC 1.7.1.13). Genes: queF (H7995_07015, A0A7X1GBP9)
  7-aminomethyl-7-carbaguanine + 2 NADP(+) = 7-cyano-7-carbaguanine + 2 NADPH + 3 H(+) [RHEA:13409]
Member: tRNA-guanosine(34) preQ1 transglycosylase (EC 2.4.2.29). Genes: tgt (H7995_11555, A0A7X1KXI8)
  7-aminomethyl-7-carbaguanine + guanosine(34) in tRNA = 7-aminomethyl-7-carbaguanosine(34) in tRNA + guanine [RHEA:24104]
Member: S-adenosylmethionine:tRNA ribosyltransferase-isomerase (EC 2.4.99.17). Genes: queA (H7995_11550, A0A7X1KXZ5)
  7-aminomethyl-7-carbaguanosine(34) in tRNA + S-adenosyl-L-methionine = epoxyqueuosine(34) in tRNA + adenine + L-methionine + 2 H(+) [RHEA:32155]
Member: epoxyqueuosine reductase (EC 1.17.99.6). Genes: queG (H7995_01065, A0A7X1G9K2)
  epoxyqueuosine(34) in tRNA + AH2 = queuosine(34) in tRNA + A + H2O [RHEA:32159]
